One subsystem of EMBL GEMs Frankia inefficax EuI1c, a genome-scale metabolic model of Frankia inefficax EuI1c: 20 reactions and 29 genes.
The model file names no subsystems; reactions are grouped by the subsystem or pathway that their identifiers have in BiGG, VMH, KEGG or MetaCyc, so a group may be only a fragment of its pathway.

- Ethanol + NADP+ ⇌ Acetaldehyde + H+ + NADPH in the cytosol. Alcohol dehydrogenase (ethanol, NADP) (EC 1.1.1.1, 1.1.1.184, 1.1.1.2), encoded by WP_013425723.1 or WP_013427546.1.
- D-Glycerate 2-phosphate ⇌ H2O + Phosphoenolpyruvate in the cytosol. Enolase (EC 4.2.1.11), encoded by WP_013421852.1.
- ADP + H+ + Phosphoenolpyruvate → ATP + Pyruvate in the cytosol. Pyruvate kinase (EC 2.7.1.40), encoded by WP_013425862.1 or WP_013425941.1.
- Beta D glucose 6 phosphate ⇌ D-Fructose 6-phosphate in the cytosol. Glucose 6 phosphate isomerase (EC 5.3.1.9), no gene assigned.
- D-Fructose 6-phosphate + Diphosphate → D-Fructose 1,6-bisphosphate + H+ + Phosphate in the cytosol. Phosphofructokinase (ppi-dependent (EC 2.7.1.90), no gene assigned.
- D-Fructose 1,6-bisphosphate ⇌ Dihydroxyacetone phosphate + Glyceraldehyde 3-phosphate in the cytosol. Fructose-bisphosphate aldolase (EC 4.1.2.13), encoded by WP_013421415.1 or WP_013426689.1.
- Dihydroxyacetone phosphate ⇌ Glyceraldehyde 3-phosphate in the cytosol. Triose-phosphate isomerase (EC 5.3.1.1), encoded by WP_013425985.1.
- Glyceraldehyde 3-phosphate + NAD+ + Phosphate ⇌ 3-Phospho-D-glyceroyl phosphate + H+ + NADH in the cytosol. Glyceraldehyde-3-phosphate dehydrogenase (EC 1.2.1.59), encoded by WP_013425987.1.
- 3-Phospho-D-glycerate + ATP ⇌ 3-Phospho-D-glyceroyl phosphate + ADP in the cytosol. Phosphoglycerate kinase (EC 2.7.2.3), encoded by WP_013425986.1.
- D-Fructose 1,6-bisphosphate + H2O → D-Fructose 6-phosphate + Phosphate in the cytosol. Fructose-bisphosphatase (EC 3.1.3.11), encoded by WP_013421988.1 or WP_071587982.1.
- D-Glucose 6-phosphate ⇌ D-Fructose 6-phosphate in the cytosol. Glucose-6-phosphate isomerase (EC 5.3.1.9), encoded by WP_013428210.1.
- NAD+ + Dihydrolipolprotein → H+ + NADH + Lipoylprotein in the cytosol. Glycine-cleavage complex (EC 1.8.1.4), encoded by WP_013422422.1 and WP_013427226.1.
- ATP + D-Glucose → ADP + D-Glucose 6-phosphate + H+ in the cytosol. Hexokinase (D-glucose:ATP) (EC 2.7.1.2), encoded by WP_013421252.1 or WP_013422184.1 or WP_013422983.1.
- GTP + Oxaloacetate → CO2 + GDP + Phosphoenolpyruvate in the cytosol. PEPCK re (EC 4.1.1.32), encoded by WP_013421873.1.
- D-Glycerate 2-phosphate ⇌ 3-Phospho-D-glycerate in the cytosol. Phosphoglycerate mutase (EC 5.4.2.12), encoded by WP_013423154.1 or WP_013424651.1 or WP_013427398.1 or WP_013427423.1 or WP_041259230.1.
- Glycogen → Branching glycogen in the cytosol. 1,4-alpha-glucan branching enzyme (glycogen -> bglycogen) (EC 2.4.1.18), encoded by WP_013422159.1.
- Branching glycogen → Glycogen in the cytosol. Glycogen debranching enzyme (bglycogen -> glycogen) (EC 2.4.1.18), encoded by WP_013423469.1.
- Glycogen + Phosphate → D-Glucose 1-phosphate in the cytosol. Glycogen phosphorylase, encoded by WP_013422159.1 or WP_013422175.1.
- ATP + D-Glucose 1-phosphate + H+ → ADPglucose + Diphosphate in the cytosol. Glucose-1-phosphate adenylyltransferase (EC 2.7.7.27), encoded by WP_013421745.1 or WP_041261339.1.
- ADPglucose → ADP + Glycogen + H+ in the cytosol. Glycogen synthase (ADPGlc) (EC 2.4.1.21), no gene assigned.

Genes: WP_013425723.1, WP_013427546.1, WP_013421852.1, WP_013421415.1, WP_013426689.1, WP_013421988.1, WP_071587982.1, WP_013425987.1, WP_013422422.1, WP_013427226.1, WP_013422159.1, WP_013422175.1, WP_013423469.1, WP_013421745.1, WP_041261339.1, WP_013421252.1, WP_013422184.1, WP_013422983.1, WP_013421873.1, WP_013428210.1, WP_013425986.1, WP_013423154.1, WP_013424651.1, WP_013427398.1, WP_013427423.1, WP_041259230.1, WP_013425862.1, WP_013425941.1, WP_013425985.1

Subsystem: Glycolysis / Gluconeogenesis